# Dioxin degradation - Pseudomonas cremoricolorata
KEGG pathway psw00621
Organism: Pseudomonas cremoricolorata (Prokaryotes > Bacteria > other Gammaproteobacteria > Pseudomonas)
The steps and any description are KEGG's general ones. This genome's genes are matched to them by orthology.
Only part of this genome's gene assignments is listed here.
Class: Metabolism > Xenobiotics biodegradation and metabolism

Reactions
  2-Hydroxy-2,4-pentadienoate => 4-Hydroxy-2-oxopentanoate. 2-Hydroxy-2,4-pentadienoate + H2O <=> 4-Hydroxy-2-oxopentanoate (R02601, EC 4.2.1.80). Catalysed by 2-keto-4-pentenoate hydratase: LK03_20490.
